EMBL GEMs Gilvimarinus agarilyticus JEA5: Aromatic Compound degradation
Organism: Gilvimarinus agarilyticus JEA5
4 reactions and 3 genes.
The model file names no subsystems; reactions are grouped by the subsystem or pathway that their identifiers have in BiGG, VMH, KEGG or MetaCyc, so a group may be only a fragment of its pathway.

1. Benzoylsuccinyl-CoA thiolase (BSCT)
   Coenzyme A + 4 H+ + O-Succinylbenzoyl-CoA ⇌ Succinyl-CoA + Benzoyl-CoA  (cytosol)

2. Succinyl:benzoate CoA transferase (SUCBZT1)
   4 H+ + Succinyl-CoA + Benzoate ⇌ Succinate + Benzoyl-CoA  (cytosol)

3. Succinyl:4-hydroxybenzoate CoA transferase (SUCBZT2)
   4-Hydroxybenzoate + Succinyl-CoA ⇌ Succinate + 4 hydroxybenoyl CoA  (cytosol)

4. 4-hydroxybenzoylCoA reducatse (4HBZR)
   6 H+ + 4 hydroxybenoyl CoA + Ferredoxin (reduced form 4:2) → H2O + Benzoyl-CoA + Ferredoxin (oxidized form 4:2)  (cytosol)
   Genes: WP_052481074.1 and WP_052481075.1 and WP_052481076.1

Genes: WP_052481074.1, WP_052481075.1, WP_052481076.1